Agmatine biosynthesis in Xenorhabdus bovienii str. kraussei Quebec

Class: Amine and polyamine biosynthesis. Proteins placed by automatic annotation (unreviewed entries).

Sub-pathway: agmatine from L-arginine
Step 1 of 1: arginine decarboxylase (EC 4.1.1.19). Genes: speA (XBKQ1_430012, A0A077PNL8)
  L-arginine + H(+) = agmatine + CO2 [RHEA:17641]
